Cytoskeleton organisation > microtubular network > microtubule Tubulin heterodimer formation > gamma-Tubulin Ring Complex (gamma-TuRC)
Spirodela polyrhiza, MapMan bin assignment (MapMan store resource 545)

Identifier: 20.1.2.1
Parent bin: Cytoskeleton organisation > microtubular network > microtubule Tubulin heterodimer formation
Child terms with annotated genes: Cytoskeleton organisation > microtubular network > microtubule Tubulin heterodimer formation > gamma-Tubulin Ring Complex (gamma-TuRC) > gamma tubulin component TUG1 (1); Cytoskeleton organisation > microtubular network > microtubule Tubulin heterodimer formation > gamma-Tubulin Ring Complex (gamma-TuRC) > component GCP2 (1); Cytoskeleton organisation > microtubular network > microtubule Tubulin heterodimer formation > gamma-Tubulin Ring Complex (gamma-TuRC) > component GCP3 (1); Cytoskeleton organisation > microtubular network > microtubule Tubulin heterodimer formation > gamma-Tubulin Ring Complex (gamma-TuRC) > component GCP4 (1); Cytoskeleton organisation > microtubular network > microtubule Tubulin heterodimer formation > gamma-Tubulin Ring Complex (gamma-TuRC) > component GCP5 (1); Cytoskeleton organisation > microtubular network > microtubule Tubulin heterodimer formation > gamma-Tubulin Ring Complex (gamma-TuRC) > component GCP6 (1); Cytoskeleton organisation > microtubular network > microtubule Tubulin heterodimer formation > gamma-Tubulin Ring Complex (gamma-TuRC) > regulatory component GCP-WD/NEDD1 (1)

Cytoskeleton organisation > microtubular network > microtubule Tubulin heterodimer formation > gamma-Tubulin Ring Complex (gamma-TuRC) > gamma tubulin component TUG1 (1):
- spipo26g0012200

Cytoskeleton organisation > microtubular network > microtubule Tubulin heterodimer formation > gamma-Tubulin Ring Complex (gamma-TuRC) > component GCP2 (1):
spipo7g0034600

Cytoskeleton organisation > microtubular network > microtubule Tubulin heterodimer formation > gamma-Tubulin Ring Complex (gamma-TuRC) > component GCP3 (1):
- spipo20g0012200

Cytoskeleton organisation > microtubular network > microtubule Tubulin heterodimer formation > gamma-Tubulin Ring Complex (gamma-TuRC) > component GCP4 (1):
- spipo29g0000400

Cytoskeleton organisation > microtubular network > microtubule Tubulin heterodimer formation > gamma-Tubulin Ring Complex (gamma-TuRC) > component GCP5 (1):
spipo4g0031500

Cytoskeleton organisation > microtubular network > microtubule Tubulin heterodimer formation > gamma-Tubulin Ring Complex (gamma-TuRC) > component GCP6 (1):
- spipo2g0003500

Cytoskeleton organisation > microtubular network > microtubule Tubulin heterodimer formation > gamma-Tubulin Ring Complex (gamma-TuRC) > regulatory component GCP-WD/NEDD1 (1):
spipo22g0041200
